sporopollenin precursors biosynthesis

Organism: Corchorus capsularis
Source: CcapsularisCyc enzyme list, placed on PMN pathways by enzyme name (computationally predicted pathway/genome database)

Identifier: PWY-6733
Synonyms: sporopollenin monomer biosynthesis
Pathway class: Metabolic Clusters; Plant Cell Structures
Evidence in the reference record: experimental
References: PMID 21193572

Summary (from the reference record of this pathway):
Sporopollenin is a complex polymer that constitutes the outer (exine) layer of spores and pollen wall. The sporopollenin polymer confers on the exine physical strength, chemical inertness and elasticity. The chemical composition of sporopollenin remains poorly characterized due to its extreme resistance to chemical and biological degradations. However limited data indicates the presence of aliphatic polyhydroxy compounds and phenolic hydroxyl groups [PMID 14713155]. Several genes and their encoded enzymes involved in sporopollenin biosynthesis have been identified in the recent years [PMID 21193572, 19700560, 21193570, 17496121, 19218397]. The genetic and biochemical data further suggest that sporopollenin components include hydroxylated fatty acids and their derived tetraketide α-pyrones. The sporopollenin components are presumably coupled with ester and ether linkages. Nonetheless, the exact chemical nature of the sporopollenin polymer and its components still remains to be elucidated. For example, although in vitro enzyme characterization supports the presence of tetraketide α-pyrones but their occurrence in Arabidopsis has not been reported. CYP704B1, CYP703A2, ACOS5, PKSA, PKSB, TKPR1 and TKPR2 are tightly co-expressed.

Reactions in order:
1. lauroyl-CoA + H2O => H+ + laurate + coenzyme A (EC 3.1.2.2; RXN-9627)
   no enzyme is linked to this step in the database
2. laurate + NADPH + dioxygen + H+ => 7-hydroxylaurate + NADP+ + H2O (EC 1.14.13.206; RXN-12186)
   no enzyme is linked to this step in the database
3. coenzyme A + 7-hydroxylaurate + ATP => 7-hydroxylauroyl-CoA + diphosphate + AMP (EC 6.2.1.3; RXN-12184)
   no enzyme is linked to this step in the database
4. 7-hydroxylauroyl-CoA + 3 malonyl-CoA + 2 H+ => 2-(8-hydroxy-2-oxotridecyl)-6-oxopyran-4-olate + 3 CO2 + 4 coenzyme A (RXN-16407)
   enzyme: tetraketide alpha-pyrone synthase, encoded by CCACVL1_19433, CCACVL1_16717
5. 2-(8-hydroxy-2-oxotridecyl)-6-oxopyran-4-olate + NADPH + H+ => 2-(2,8-dihydroxytridecyl)-6-oxopyran-4-olate + NADP+ (EC 1.1.1; RXN-16406)
   enzyme: tetraketide alpha-pyrone reductase, encoded by CCACVL1_29651
6. 7-hydroxylauroyl-CoA + 2 NADPH + 2 H+ => dodecane-1,7-diol + coenzyme A + 2 NADP+ (EC 1.2.1.84; RXN-16408)
   no enzyme is linked to this step in the database
   follows step 3
7. stearoyl-CoA + H2O => H+ + stearate + coenzyme A (EC 3.1.2.2; RXN-9624)
   no enzyme is linked to this step in the database
8. stearate + dioxygen + a reduced [NADPH-hemoprotein reductase] => 18-hydroxystearate + an oxidized [NADPH-hemoprotein reductase] + H2O (EC 1.14.14.80; RXN-16399)
   no enzyme is linked to this step in the database
9. 18-hydroxystearate + coenzyme A + ATP => 18-hydroxystearoyl-CoA + diphosphate + AMP (EC 6.2.1.3; RXN-16401)
   no enzyme is linked to this step in the database
10. 18-hydroxystearoyl-CoA + 2 NADPH + 2 H+ => 1,18-octadecane-diol + coenzyme A + 2 NADP+ (EC 1.2.1.84; RXN-16405)
   no enzyme is linked to this step in the database
11. oleoyl-CoA + H2O => H+ + oleate + coenzyme A (EC 3.1.2.2; RXN-9666)
   no enzyme is linked to this step in the database
12. oleate + dioxygen + a reduced [NADPH-hemoprotein reductase] => 18-hydroxyoleate + an oxidized [NADPH-hemoprotein reductase] + H2O (EC 1.14.14.80; RXN-16400)
   no enzyme is linked to this step in the database
13. 18-hydroxyoleate + coenzyme A + ATP => 18-hydroxyoleoyl-CoA + diphosphate + AMP (EC 6.2.1.3; RXN-16402)
   no enzyme is linked to this step in the database
14. 18-hydroxyoleoyl-CoA + 2 NADPH + 2 H+ => (9Z)-octadec-9-ene-1,18-diol + coenzyme A + 2 NADP+ (EC 1.2.1.84; RXN-16404)
   no enzyme is linked to this step in the database
15. palmitoyl-CoA + H2O => H+ + palmitate + coenzyme A (EC 3.1.2.2; PALMITOYL-COA-HYDROLASE-RXN)
   enzyme: palmitoyl-CoA thioesterase, encoded by CCACVL1_11981, CCACVL1_14134, CCACVL1_04914, CCACVL1_22676
16. palmitate + dioxygen + a reduced [NADPH-hemoprotein reductase] => 16-hydroxypalmitate + an oxidized [NADPH-hemoprotein reductase] + H2O (EC 1.14.14.80; RXN-16398)
   no enzyme is linked to this step in the database
17. 16-hydroxypalmitate + coenzyme A + ATP => 16-hydroxypalmitoyl-CoA + diphosphate + AMP (EC 6.2.1.3; RXN-16389)
   no enzyme is linked to this step in the database
18. 16-hydroxypalmitoyl-CoA + 2 NADPH + 2 H+ => 1,16-hexadecane-diol + coenzyme A + 2 NADP+ (EC 1.2.1.84; RXN-16403)
   no enzyme is linked to this step in the database

Genes (7): CCACVL1_19433, CCACVL1_16717, CCACVL1_29651, CCACVL1_11981, CCACVL1_14134, CCACVL1_04914, CCACVL1_22676
